# Phytohormone action > abscisic acid > biosynthesis > neoxanthin synthase (ABA4)

Organism: Brassica rapa
Source: MapMan bin assignment (PLAZA 5.0)

Genes assigned to this bin (1):
- BraA02t06454Z

Identifier: 11.1.1.2
Parent bin: Phytohormone action > abscisic acid > biosynthesis
